XMP biosynthesis via salvage pathway in Leyella stercorea

Class: Purine metabolism. Proteins placed by automatic annotation (unreviewed entries).

Sub-pathway: XMP from xanthine
Step 1 of 1: xanthine phosphoribosyltransferase (EC 2.4.2.22). Genes: xpt (DW060_06100, A0A3C0CFF5)
  XMP + diphosphate = xanthine + 5-phospho-alpha-D-ribose 1-diphosphate [RHEA:10800]
